A KEGG organism pathway
Organism: Microvirga thermotolerans (Prokaryotes > Bacteria > Alphaproteobacteria > Microvirga)
Genes are placed on KEGG's reference pathway by orthology. The organism may not use every step.

Reaction sequence 1:
(1) Acetyl-CoA <=> Acetyl phosphate. Acetyl-CoA + Orthophosphate <=> CoA + Acetyl phosphate (R00230, EC 2.3.1.8). Catalysed by phosphate acetyltransferase: GDR74_00395.
(2) Acetyl phosphate <=> Acetate. ATP + Acetate <=> ADP + Acetyl phosphate (R00315, EC 2.7.2.1). Catalysed by acetate kinase: GDR74_00390.

Further reactions:
L-Glutamate => 2-Oxoglutarate. L-Glutamate + NAD+ + H2O <=> 2-Oxoglutarate + Ammonia + NADH + H+ (R00243, EC 1.4.1.2). Catalysed by glutamate dehydrogenase: GDR74_02050.
Taurine => 5-L-Glutamyl-taurine. (5-L-Glutamyl)-peptide + Taurine <=> Peptide + 5-L-Glutamyl-taurine (R01687, EC 2.3.2.2). Catalysed by gamma-glutamyltranspeptidase / glutathione hydrolase: ggt (GDR74_04310), GDR74_14625.

Name of this pathway: Taurine and hypotaurine metabolism - Microvirga thermotolerans
KEGG pathway mico00430
Class: Metabolism > Metabolism of other amino acids

Modules complete in this genome:
Phosphate acetyltransferase-acetate kinase pathway, acetyl-CoA => acetate (M00579)
